Organism: Cryptobacterium curtum DSM 15641. Proteins placed by automatic annotation (unreviewed entries).

Member: acyl phosphate:glycerol-3-phosphate acyltransferase (EC 2.3.1.275). Genes: plsY (Ccur_06900, C7MNB0)
  an acyl phosphate + sn-glycerol 3-phosphate = a 1-acyl-sn-glycero-3-phosphate + phosphate [RHEA:34075]
Member: phosphate acyltransferase (EC 2.3.1.274). Genes: plsX (Ccur_05670, C7MMZ5)
  a fatty acyl-[ACP] + phosphate = an acyl phosphate + holo-[ACP] [RHEA:42292]
Other members. Genes: Ccur_07280 (C7MNE4), Ccur_07490 (C7MNG5)

Pathway: phospholipid metabolism (lipid metabolism) in Cryptobacterium curtum DSM 15641.
